Organism: Lonicera japonica
Source: MapMan bin assignment (PLAZA 5.0)

Component (1):
Lj3C956T0

Component (2):
Lju41A18T48 Lju41C18T12

Component (1):
Lj2C1214G2

MapMan bin: RNA processing > RNA modification > tRNA methylation > TRM7-TRM732/TRM734 tRNA cytidine/guanosine-methyltransferase complex
Identifier: 16.5.7.2
Parent bin: RNA processing > RNA modification > tRNA methylation
Child terms with annotated genes: RNA processing > RNA modification > tRNA methylation > TRM7-TRM732/TRM734 tRNA cytidine/guanosine-methyltransferase complex > component TRM7 (1); RNA processing > RNA modification > tRNA methylation > TRM7-TRM732/TRM734 tRNA cytidine/guanosine-methyltransferase complex > component TRM732 (2); RNA processing > RNA modification > tRNA methylation > TRM7-TRM732/TRM734 tRNA cytidine/guanosine-methyltransferase complex > component TRM734 (1)
